Pathway: Vitamin B6 metabolism - Fidelibacter multiformis
KEGG pathway fml00750
Organism: Fidelibacter multiformis (Prokaryotes > Bacteria > Fidelibacterota > Fidelibacter)
Derived from the reference map by orthology, which does not show that the pathway is active here.
Only part of this genome's gene assignments is listed here.
Class: Metabolism > Metabolism of cofactors and vitamins

Reactions
- D-Ribose 5-phosphate + D-Glyceraldehyde 3-phosphate + L-Glutamine => Pyridoxal phosphate. D-Ribose 5-phosphate + D-Glyceraldehyde 3-phosphate + L-Glutamine <=> Pyridoxal phosphate + L-Glutamate + 3 H2O + Orthophosphate (R10089, EC 4.3.3.6). Catalysed by pyridoxal 5'-phosphate synthase pdxS subunit: pdxS (FMIA91_18350); pyridoxal 5'-phosphate synthase pdxT subunit: pdxT (FMIA91_18340).

Modules complete in this genome
- Pyridoxal phosphate biosynthesis, R5P + glyceraldehyde-3P + glutamine => pyridoxal-P (M00916)
